Organism: Pedobacter kyonggii. Proteins placed by automatic annotation (unreviewed entries).

Member: glucose-6-phosphate isomerase (EC 5.3.1.9). Genes: pgi (EYS08_12460, A0A4V2JGS8)
  alpha-D-glucose 6-phosphate = beta-D-fructose 6-phosphate [RHEA:11816]
Member: triose-phosphate isomerase (EC 5.3.1.1). Genes: tpiA (EYS08_17695, A0A4Q9H9H3)
  D-glyceraldehyde 3-phosphate = dihydroxyacetone phosphate [RHEA:18585]
Member: phosphoenolpyruvate carboxykinase (ATP) (EC 4.1.1.49). Genes: pckA (EYS08_01485, A0A4Q9HHS4)
  oxaloacetate + ATP = phosphoenolpyruvate + ADP + CO2 [RHEA:18617]

Pathway: gluconeogenesis (carbohydrate biosynthesis) in Pedobacter kyonggii.
